A KEGG organism pathway
Organism: Melaminivora jejuensis (Prokaryotes > Bacteria > Betaproteobacteria > Melaminivora)
Derived from the reference map by orthology, which does not show that the pathway is active here.

[Reaction sequence 1]
Step 1: L-Aspartate => 4-Phospho-L-aspartate. ATP + L-Aspartate <=> ADP + 4-Phospho-L-aspartate (R00480, EC 2.7.2.4). Catalysed by aspartate kinase: LVC68_10450.
Step 2: 4-Phospho-L-aspartate => L-Aspartate 4-semialdehyde. L-Aspartate 4-semialdehyde + Orthophosphate + NADP+ <=> 4-Phospho-L-aspartate + NADPH + H+ (R02291, EC 1.2.1.11). Catalysed by aspartate-semialdehyde dehydrogenase: asd (LVC68_11660).
Step 3: L-Aspartate 4-semialdehyde <=> L-Homoserine. L-Homoserine + NAD+ <=> L-Aspartate 4-semialdehyde + NADH + H+ (R01773, EC 1.1.1.3). Catalysed by homoserine dehydrogenase: LVC68_11505. Alternatively: L-Homoserine + NADP+ <=> L-Aspartate 4-semialdehyde + NADPH + H+ (R01775, EC 1.1.1.3). Catalysed by homoserine dehydrogenase: LVC68_11505.
Step 4: L-Homoserine => O-Phospho-L-homoserine. ATP + L-Homoserine <=> ADP + O-Phospho-L-homoserine (R01771, EC 2.7.1.39). Catalysed by homoserine kinase type II: LVC68_13000.
Step 5: O-Phospho-L-homoserine => L-Threonine. O-Phospho-L-homoserine + H2O <=> L-Threonine + Orthophosphate (R01466, EC 4.2.3.1). Catalysed by threonine synthase: thrC (LVC68_11490).

[Reaction sequence 2]
Step 1: 3-Phospho-D-glycerate <=> 3-Phosphonooxypyruvate. 3-Phospho-D-glycerate + NAD+ <=> 3-Phosphonooxypyruvate + NADH + H+ (R01513, EC 1.1.1.95). Catalysed by D-3-phosphoglycerate dehydrogenase / 2-oxoglutarate reductase: LVC68_10435, serA (LVC68_13045).
Step 2: 3-Phosphonooxypyruvate <=> O-Phospho-L-serine. O-Phospho-L-serine + 2-Oxoglutarate <=> 3-Phosphonooxypyruvate + L-Glutamate (R04173, EC 2.6.1.52). Catalysed by phosphoserine aminotransferase: serC (LVC68_07310).
Step 3: O-Phospho-L-serine => L-Serine. O-Phospho-L-serine + H2O <=> L-Serine + Orthophosphate (R00582, EC 3.1.3.3). Catalysed by phosphoserine phosphatase: serB (LVC68_08105).

[Reaction sequence 3]
Step 1: Glycine + Lipoylprotein <=> [Protein]-S8-aminomethyldihydrolipoyllysine + CO2 (R03425, EC 1.4.4.2). Catalysed by glycine cleavage system P protein (glycine dehydrogenase): gcvP (LVC68_06685).
Step 2: [Protein]-S8-aminomethyldihydrolipoyllysine + Tetrahydrofolate <=> Dihydrolipoylprotein + 5,10-Methylenetetrahydrofolate + Ammonia (R04125, EC 2.1.2.10). Catalysed by glycine cleavage system T protein (aminomethyltransferase): gcvT (LVC68_06695).
Step 3: Dihydrolipoylprotein => Lipoylprotein. Dihydrolipoylprotein + NAD+ <=> Lipoylprotein + NADH + H+ (R03815, EC 1.8.1.4). Catalysed by dihydrolipoyl dehydrogenase: lpdA (LVC68_06950), lpdA (LVC68_07870), LVC68_10110, lpdA (LVC68_14605).
Step 4: From the substrate of step 2: Glycine + Tetrahydrofolate => Ammonia + 5,10-Methylenetetrahydrofolate. Glycine + Tetrahydrofolate + NAD+ <=> 5,10-Methylenetetrahydrofolate + Ammonia + CO2 + NADH + H+ (R01221, EC 1.4.1.27). Catalysed by glycine cleavage system P protein (glycine dehydrogenase): gcvP; dihydrolipoyl dehydrogenase: lpdA, LVC68_10110; glycine cleavage system T protein (aminomethyltransferase): gcvT; glycine cleavage system H protein: gcvH (LVC68_06690).

[Further reactions]
* Glycine <=> L-Serine. 5,10-Methylenetetrahydrofolate + Glycine + H2O <=> Tetrahydrofolate + L-Serine (R00945, EC 2.1.2.1). Catalysed by glycine hydroxymethyltransferase: LVC68_06555.
* L-Serine => Pyruvate. L-Serine <=> Pyruvate + Ammonia (R00220, EC 4.3.1.19). Catalysed by threonine dehydratase: ilvA (LVC68_13785), LVC68_15190, LVC68_16740.
* L-Threonine => 2-Oxobutanoate. L-Threonine <=> 2-Oxobutanoate + Ammonia (R00996, EC 4.3.1.19). Catalysed by threonine dehydratase: ilvA, LVC68_15190, LVC68_16740.
* L-Serine => Phosphatidylserine. CDP-diacylglycerol + L-Serine <=> CMP + Phosphatidylserine (R01800, EC 2.7.8.8). Catalysed by CDP-diacylglycerol---serine O-phosphatidyltransferase: pssA (LVC68_07145), pssA (LVC68_16685).
* L-Serine => L-Tryptophan. L-Serine + Indoleglycerol phosphate <=> L-Tryptophan + D-Glyceraldehyde 3-phosphate + H2O (R02722, EC 4.2.1.20). Catalysed by tryptophan synthase alpha chain: trpA (LVC68_11685); tryptophan synthase beta chain: trpB (LVC68_07520), trpB (LVC68_11680).
* D-Glycerate <=> Hydroxypyruvate. D-Glycerate + NAD+ <=> Hydroxypyruvate + NADH + H+ (R01388, EC 1.1.1.81). Catalysed by glyoxylate/hydroxypyruvate/2-ketogluconate reductase: LVC68_09395; glyoxylate/hydroxypyruvate reductase: LVC68_02775.
* D-Glycerate <=> Hydroxypyruvate. D-Glycerate + NADP+ <=> Hydroxypyruvate + NADPH + H+ (R01392, EC 1.1.1.79, 1.1.1.81). Catalysed by glyoxylate/hydroxypyruvate/2-ketogluconate reductase: LVC68_09395; glyoxylate/hydroxypyruvate reductase: LVC68_02775.
* D-Glycerate => 2-Phospho-D-glycerate. D-Glycerate + ATP <=> 2-Phospho-D-glycerate + ADP (R08572, EC 2.7.1.165). Catalysed by glycerate 2-kinase: LVC68_12840.
* 2-Phospho-D-glycerate <=> 3-Phospho-D-glycerate (R01518, EC 5.4.2.11). Catalysed by 2,3-bisphosphoglycerate-dependent phosphoglycerate mutase: gpmA (LVC68_03645); 2,3-bisphosphoglycerate-dependent phosphoglycerate mutase: LVC68_02470.

Name of this pathway: Glycine, serine and threonine metabolism - Melaminivora jejuensis
KEGG pathway mje00260
Class: Metabolism > Amino acid metabolism

[Modules complete in this genome]
* Serine biosynthesis, glycerate-3P => serine (M00020)
* Threonine biosynthesis, aspartate => homoserine => threonine (M00018)
* Glycine cleavage system (M00621)
